Lus10018655.g targets
Linum usitatissimum, PlantRegMap

Method: promoter scan with the factor's binding motif, no further support

Genes with the motif in their promoter (390):
Lus10020804.g, Lus10011467.g, Lus10026709.g, Lus10003786.g, Lus10006362.g, Lus10000774.g, Lus10003660.g, Lus10042575.g, Lus10009442.g, Lus10038510.g, Lus10042300.g, Lus10034975.g, Lus10018655.g, Lus10001204.g, Lus10038918.g, Lus10018417.g, Lus10002631.g, Lus10029877.g, Lus10004375.g, Lus10027612.g, Lus10039109.g, Lus10001122.g, Lus10023456.g, Lus10031186.g, Lus10035920.g,
Lus10003213.g, Lus10008432.g, Lus10022429.g, Lus10041155.g, Lus10020608.g, Lus10004606.g, Lus10041812.g, Lus10023299.g, Lus10007294.g, Lus10031466.g, Lus10022781.g, Lus10042364.g, Lus10011705.g, Lus10030010.g, Lus10022034.g, Lus10041842.g, Lus10020092.g, Lus10038435.g, Lus10011983.g, Lus10025246.g, Lus10030680.g, Lus10040866.g, Lus10041526.g, Lus10042654.g, Lus10014708.g,
Lus10021601.g, Lus10016378.g, Lus10021284.g, Lus10029609.g, Lus10026196.g, Lus10015120.g, Lus10042902.g, Lus10035322.g, Lus10039470.g, Lus10038407.g, Lus10029474.g, Lus10030747.g, Lus10010364.g, Lus10037953.g, Lus10018183.g, Lus10001299.g, Lus10039447.g, Lus10009762.g, Lus10028809.g, Lus10006197.g, Lus10020622.g, Lus10035161.g, Lus10039611.g, Lus10010727.g, Lus10042931.g,
Lus10039816.g, Lus10023146.g, Lus10018600.g, Lus10018932.g, Lus10012704.g, Lus10015350.g, Lus10006976.g, Lus10012425.g, Lus10002592.g, Lus10042702.g, Lus10029771.g, Lus10038894.g, Lus10017187.g, Lus10041256.g, Lus10023830.g, Lus10026304.g, Lus10042697.g, Lus10020186.g, Lus10014380.g, Lus10005491.g, Lus10011608.g, Lus10006345.g, Lus10037698.g, Lus10029061.g, Lus10005241.g,
Lus10008157.g, Lus10035126.g, Lus10021947.g, Lus10005847.g, Lus10026580.g, Lus10036029.g, Lus10043232.g, Lus10014938.g, Lus10016919.g, Lus10032805.g, Lus10020892.g, Lus10036551.g, Lus10023572.g, Lus10018079.g, Lus10007938.g, Lus10041869.g, Lus10042574.g, Lus10027658.g, Lus10021108.g, Lus10041508.g, Lus10011498.g, Lus10027376.g, Lus10004966.g, Lus10033134.g, Lus10029986.g,
Lus10037939.g, Lus10009156.g, Lus10034194.g, Lus10033828.g, Lus10007139.g, Lus10014750.g, Lus10028652.g, Lus10014319.g, Lus10013662.g, Lus10020875.g, Lus10028770.g, Lus10004824.g, Lus10014482.g, Lus10036688.g, Lus10039084.g, Lus10020211.g, Lus10021652.g, Lus10020647.g, Lus10023094.g, Lus10022455.g, Lus10011111.g, Lus10020972.g, Lus10040752.g, Lus10009155.g, Lus10030225.g,
Lus10032576.g, Lus10015883.g, Lus10002036.g, Lus10026449.g, Lus10028268.g, Lus10007719.g, Lus10002593.g, Lus10025035.g, Lus10011600.g, Lus10021963.g, Lus10022236.g, Lus10039612.g, Lus10012343.g, Lus10018418.g, Lus10028389.g, Lus10015492.g, Lus10010253.g, Lus10008779.g, Lus10021719.g, Lus10018364.g, Lus10008331.g, Lus10024759.g, Lus10017068.g, Lus10034536.g, Lus10041843.g,
Lus10031955.g, Lus10038641.g, Lus10037673.g, Lus10008616.g, Lus10007862.g, Lus10035491.g, Lus10003850.g, Lus10018579.g, Lus10043351.g, Lus10027603.g, Lus10011036.g, Lus10001749.g, Lus10016332.g, Lus10027652.g, Lus10041478.g, Lus10029275.g, Lus10033484.g, Lus10032119.g, Lus10011482.g, Lus10027179.g, Lus10001979.g, Lus10042491.g, Lus10022286.g, Lus10029900.g, Lus10034208.g,
Lus10002679.g, Lus10025437.g, Lus10007386.g, Lus10040432.g, Lus10029048.g, Lus10014709.g, Lus10006650.g, Lus10028982.g, Lus10027952.g, Lus10024081.g, Lus10004501.g, Lus10015111.g, Lus10016847.g, Lus10042204.g, Lus10030169.g, Lus10012013.g, Lus10015215.g, Lus10005962.g, Lus10040059.g, Lus10025651.g, Lus10025115.g, Lus10019474.g, Lus10006490.g, Lus10020565.g, Lus10038956.g,
Lus10037154.g, Lus10003842.g, Lus10038094.g, Lus10005442.g, Lus10005865.g, Lus10042200.g, Lus10000320.g, Lus10015506.g, Lus10040890.g, Lus10023378.g, Lus10039924.g, Lus10035743.g, Lus10036546.g, Lus10037777.g, Lus10000813.g, Lus10040334.g, Lus10028390.g, Lus10002123.g, Lus10001725.g, Lus10019956.g, Lus10021123.g, Lus10027045.g, Lus10004636.g, Lus10017362.g, Lus10004745.g,
Lus10028488.g, Lus10039228.g, Lus10000621.g, Lus10031554.g, Lus10010525.g, Lus10013390.g, Lus10017513.g, Lus10001243.g, Lus10037662.g, Lus10023427.g, Lus10020699.g, Lus10000226.g, Lus10007941.g, Lus10022177.g, Lus10037720.g, Lus10022943.g, Lus10003275.g, Lus10034998.g, Lus10017399.g, Lus10026450.g, Lus10026831.g, Lus10039920.g, Lus10029944.g, Lus10033534.g, Lus10018470.g,
Lus10001670.g, Lus10037230.g, Lus10038111.g, Lus10037747.g, Lus10018963.g, Lus10019979.g, Lus10039567.g, Lus10027205.g, Lus10029893.g, Lus10038274.g, Lus10019452.g, Lus10010974.g, Lus10025828.g, Lus10027321.g, Lus10036449.g, Lus10002104.g, Lus10039368.g, Lus10018563.g, Lus10039732.g, Lus10008330.g, Lus10023877.g, Lus10023880.g, Lus10022064.g, Lus10018611.g, Lus10027125.g,
Lus10010121.g, Lus10012565.g, Lus10007147.g, Lus10009188.g, Lus10012828.g, Lus10001205.g, Lus10032402.g, Lus10025582.g, Lus10007520.g, Lus10029840.g, Lus10032528.g, Lus10043071.g, Lus10035662.g, Lus10027295.g, Lus10028600.g, Lus10043081.g, Lus10039601.g, Lus10012614.g, Lus10024817.g, Lus10027664.g, Lus10042471.g, Lus10033395.g, Lus10006945.g, Lus10026785.g, Lus10020592.g,
Lus10011165.g, Lus10013476.g, Lus10000457.g, Lus10039847.g, Lus10017945.g, Lus10028463.g, Lus10000150.g, Lus10015692.g, Lus10008340.g, Lus10037582.g, Lus10009574.g, Lus10039871.g, Lus10038023.g, Lus10026005.g, Lus10041224.g, Lus10030168.g, Lus10014395.g, Lus10005265.g, Lus10019335.g, Lus10032891.g, Lus10023672.g, Lus10019902.g, Lus10040173.g, Lus10011748.g, Lus10016760.g,
Lus10023547.g, Lus10020263.g, Lus10019623.g, Lus10027425.g, Lus10038961.g, Lus10036554.g, Lus10002964.g, Lus10012708.g, Lus10015928.g, Lus10014489.g, Lus10013377.g, Lus10027044.g, Lus10030748.g, Lus10029215.g, Lus10043005.g, Lus10004866.g, Lus10013501.g, Lus10001594.g, Lus10003007.g, Lus10008438.g, Lus10015493.g, Lus10040708.g, Lus10020394.g, Lus10021946.g, Lus10041375.g,
Lus10021964.g, Lus10019505.g, Lus10009873.g, Lus10001345.g, Lus10022783.g, Lus10002189.g, Lus10012943.g, Lus10014128.g, Lus10021727.g, Lus10039114.g, Lus10039677.g, Lus10010264.g, Lus10039810.g, Lus10014719.g, Lus10042848.g
